Glutathione biosynthesis in Cucurbita moschata

Class: Sulfur metabolism. Proteins placed by automatic annotation (unreviewed entries).

Sub-pathway: glutathione from L-cysteine and L-glutamate
Step 2 of 2: glutathione synthase (EC 6.3.2.3). Genes: LOC111454174 (A0A6J1GH64), LOC111454173 (A0A6J1GI97)
  gamma-L-glutamyl-L-cysteine + glycine + ATP = glutathione + ADP + phosphate + H(+) [RHEA:13557]

Not placed at a step:
Other members. Genes: LOC111435744 (A0A6J1ELX3), LOC111459165 (A0A6J1H196)
